Organism: Rhizopus azygosporus. Proteins placed by automatic annotation (unreviewed entries).

Other members. Genes: CU097_004610 (A0A367IRB5), CU097_010037 (A0A367JAM6), CU097_012740 (A0A367K9Q1), CU097_011243 (A0A367KGN5)

Pathway: pectin degradation (glycan metabolism) in Rhizopus azygosporus.
